tRNA modification in Candidatus Uhrbacteria bacterium

Genome GCA_016699205.1 (Other_Bacteria); 16 of 67 orthologous groups present.

- DusA, tRNA-dihydrouridine synthase (COG0042; EC 1.3.1.91): IPH19_00260 (QQR60894.1, 329 aa)
- MiaA, tRNA A37 N6-isopentenylltransferase MiaA (COG0324; EC 2.5.1.75): IPH19_01675 (QQR61154.1, 340 aa)
- MiaB, tRNA A37 methylthiotransferase MiaB (COG0621; EC 2.8.4.3): IPH19_01680 (QQR61155.1, 428 aa)
- TsaB, tRNA A37 threonylcarbamoyladenosine modification protein TsaB (COG1214): IPH19_02195 (QQR61251.1, 133 aa)
- TsaD, tRNA A37 threonylcarbamoyltransferase TsaD (COG0533; EC 2.3.1.234): IPH19_03915 (QQR60529.1, 346 aa)
- TsaE, tRNA A37 threonylcarbamoyladenosine biosynthesis protein TsaE (COG0802): IPH19_03920 (QQR60530.1, 143 aa)
- Trm11, tRNA G10 N-methylase Trm11 (COG1041; EC 2.1.1.214): IPH19_03645 (QQR60480.1, 386 aa)
- TrmD, tRNA G37 N-methylase TrmD (COG0336; EC 2.1.1.228): IPH19_03880 (QQR60523.1, 230 aa)
- MnmA, tRNA U34 2-thiouridine synthase MnmA/TrmU, contains the PP-loop ATPase domain (COG0482; EC 2.8.1.13): IPH19_01310 (QQR61087.1, 353 aa)
- PcnB, tRNA nucleotidyltransferase/poly(A) polymerase (COG0617; EC 2.7.7.72): IPH19_02710 (QQR61341.1, 484 aa)
- QueA, S-adenosylmethionine:tRNA-ribosyltransferase-isomerase (queuine synthetase) (COG0809; EC 2.4.99.17): IPH19_02110 (QQR61234.1, 345 aa)
- SpoU, tRNA G18 (ribose-2'-O)-methylase SpoU (COG0566; EC 2.1.1.34): IPH19_01045 (QQR61035.1, 187 aa), IPH19_05340 (QQR60797.1, 136 aa)
- Tgt, Queuine/archaeosine tRNA-ribosyltransferase (COG0343; EC 2.4.2.29): IPH19_00980 (QQR61024.1, 363 aa)
- TrmA, tRNA/tmRNA/rRNA uracil-C5-methylase, TrmA/RlmC/RlmD family (COG2265; EC 2.1.1.35;EC 2.1.1.189;EC 2.1.1.190): IPH19_05325 (QQR60794.1, 442 aa)
- CmoM, tRNA-U34 5-carboxymethoxyuridine methylase CmoM (COG2227; EC:2.1.1.-): IPH19_04865 (QQR60707.1, 178 aa), IPH19_04935 (QQR60721.1, 114 aa), IPH19_04970 (QQR60727.1, 259 aa), IPH19_05020 (QQR60737.1, 222 aa)
- TruB, tRNA-U55 pseudouridine synthase TruB (COG0130; EC 5.4.99.25): IPH19_01435 (QQR61112.1, 224 aa)
Not found in this genome: MiaE (COG4445), TsaC (COG0009), TcdA (COG1179), Bud32 (COG3642), Pcc1 (COG2892), TrmB (COG0220), MnmC (COG4121), MnmE (COG0486), MnmG (COG0445), QueC (COG0603), QueD (COG0720), QueE (COG0602), QueFC (COG0780), QueG (COG1600), CCA1 (COG1746), Cgi121 (COG1617), Gcd14 (COG2519), Pus10 (COG1258), SEN2 (COG1676), SelU (COG2603), TadA (COG0590), Tan1 (COG1818), RluF (COG1187), Thg1 (COG4021), TiaS (COG1571), TilS (COG0037), TmcA (COG1444), TmcAL (COG1323), Trl1 (COG5324), Trm4 (COG0144), Trm5 (COG2520), Trm7 (COG0293), TrmFO (COG1206), TrmJ (COG0565), Dcm (COG0270), CmoB (COG0500), TapT (COG1187), TrmK (COG2384), TrmL (COG0219), TrmN6 (COG4123), TrmO (COG1720), TrmR (COG4122), TrmY (COG1901), Trm1 (COG1867), Trm10 (COG2419), Trm14 (COG0116), TruA (COG0101), TruD (COG0585), Tyw1 (COG0731), Tyw3 (COG1590),  (COG2117)
